# Arachidonic acid metabolism - Phocoena phocoena (harbor porpoise)
KEGG pathway pphc00590
Organism: Phocoena phocoena (harbor porpoise) (Eukaryotes > Animals > Mammals > Artiodactyla)
The steps and any description are KEGG's general ones. This genome's genes are matched to them by orthology.
Only part of this genome's gene assignments is listed here.
Class: Metabolism > Lipid metabolism

[Reactions]
Phosphatidylcholine <=> Arachidonate. Phosphatidylcholine + H2O <=> 1-Acyl-sn-glycero-3-phosphocholine + Arachidonate (R01317, EC 3.1.1.4). Catalysed by secretory phospholipase A2: PLA2G2D (136120171), 136120182, PLA2G5 (136120590), PLA2G2F (136120663), PLA2G2C (136120734), PLA2G12A (136123823), PLA2G1B (136133021), PLA2G3 (136133125), 136135304, PLA2G12B (136136431); phospholipase B1, membrane-associated: PLB1 (136133601); cytosolic phospholipase A2: PLA2G4E (136118446), PLA2G4B (136118837), PLA2G4F (136119324), PLA2G4D (136119325), PLA2G4A (136121624); calcium-independent phospholipase A2: PLA2G6 (136130445); HRAS-like suppressor 3: 136126724.
Arachidonate => Prostaglandin G2. Arachidonate + 2 Oxygen <=> Prostaglandin G2 (R01590, EC 1.14.99.1). Catalysed by prostaglandin-endoperoxide synthase 1: PTGS1 (136124742); prostaglandin-endoperoxide synthase 2: PTGS2 (136138066).
Prostaglandin G2 => Prostaglandin H2. Prostaglandin H2 + Acceptor + H2O <=> Prostaglandin G2 + Reduced acceptor (R00073, EC 1.14.99.1). Catalysed by prostaglandin-endoperoxide synthase 1: PTGS1; prostaglandin-endoperoxide synthase 2: PTGS2.
Prostaglandin F2alpha => 15-Keto-prostaglandin F2alpha. Prostaglandin F2alpha + NAD+ <=> 15-Keto-prostaglandin F2alpha + NADH + H+ (R02683, EC 1.1.1.141). Catalysed by 15-hydroxyprostaglandin dehydrogenase (NAD): HPGD (136124158).
Prostaglandin H2 <=> Prostaglandin E2 (R02265, EC 5.3.99.3). Catalysed by microsomal prostaglandin-E synthase 2: PTGES2 (136124677); microsomal prostaglandin-E synthase 1: PTGES (136124657); cytosolic prostaglandin-E synthase: PTGES3 (136130697).
Prostaglandin E2 => (5Z,13E)-11alpha-Hydroxy-9,15-dioxoprost-5,13-dienoate. Prostaglandin E2 + NAD+ <=> (5Z,13E)-11alpha-Hydroxy-9,15-dioxoprost-5,13-dienoate + NADH + H+ (R02580, EC 1.1.1.141). Catalysed by 15-hydroxyprostaglandin dehydrogenase (NAD): HPGD.
(5Z,13E)-11alpha-Hydroxy-9,15-dioxoprost-5,13-dienoate => (5Z)-11alpha-Hydroxy-9,15-dioxoprostanoate. (5Z)-11alpha-Hydroxy-9,15-dioxoprostanoate + NAD+ <=> (5Z,13E)-11alpha-Hydroxy-9,15-dioxoprost-5,13-dienoate + NADH + H+ (R04556, EC 1.3.1.48). Catalysed by prostaglandin reductase 3: PTGR3 (136133097); prostaglandin reductase 1: PTGR1 (136125117); prostaglandin reductase 2: PTGR2 (136118354), 136121234.
(5Z,13E)-11alpha-Hydroxy-9,15-dioxoprost-5,13-dienoate => (5Z)-11alpha-Hydroxy-9,15-dioxoprostanoate. (5Z)-11alpha-Hydroxy-9,15-dioxoprostanoate + NADP+ <=> (5Z,13E)-11alpha-Hydroxy-9,15-dioxoprost-5,13-dienoate + NADPH + H+ (R04557, EC 1.3.1.48). Catalysed by prostaglandin reductase 3: PTGR3; prostaglandin reductase 1: PTGR1; prostaglandin reductase 2: PTGR2, 136121234.
Prostaglandin E2 => Prostaglandin F2alpha. Prostaglandin F2alpha + NADP+ <=> Prostaglandin E2 + NADPH + H+ (R02581, EC 1.1.1.184, 1.1.1.189). Catalysed by carbonyl reductase 1: 136122269; carbonyl reductase 2: 136139022; carbonyl reductase 3: 136122305.
Prostaglandin H2 <=> Prostaglandin D2 (R02266, EC 5.3.99.2). Catalysed by prostaglandin-H2 D-isomerase: PTGDS (136124315); prostaglandin-H2 D-isomerase / glutathione transferase: HPGDS (136123921).
Prostaglandin D2 => 11-epi-Prostaglandin F2alpha. 11-epi-Prostaglandin F2alpha + NADP+ <=> Prostaglandin D2 + H+ + NADPH (R02799, EC 1.1.1.188). Catalysed by aldo-keto reductase family 1 member C3: 136118038, 136119112.
Prostaglandin H2 <=> Prostaglandin I2 (R02267, EC 5.3.99.4). Catalysed by prostacyclin synthase: PTGIS (136134757).
Prostaglandin H2 <=> Thromboxane A2 (R02268, EC 5.3.99.5). Catalysed by thromboxane-A synthase: TBXAS1 (136128581).
Prostaglandin H2 => Prostaglandin F2alpha. Thioredoxin + Prostaglandin H2 <=> Thioredoxin disulfide + Prostaglandin F2alpha (R09506, EC 1.11.1.20). Catalysed by prostamide/prostaglandin F2alpha synthase: PRXL2B (136124971).
Arachidonate => 15(S)-HPETE. Arachidonate + Oxygen <=> 15(S)-HPETE (R01593, EC 1.13.11.33). Catalysed by arachidonate 15-lipoxygenase: ALOX15 (136137980); arachidonate 15-lipoxygenase (second type) / 8-lipoxygenase (S-type): 136139207.
15(S)-HPETE => (15S)-15-Hydroxy-5,8,11-cis-13-trans-eicosatetraenoate. 2 Glutathione + 15(S)-HPETE <=> Glutathione disulfide + (15S)-15-Hydroxy-5,8,11-cis-13-trans-eicosatetraenoate + H2O (R07035, EC 1.11.1.12). Catalysed by phospholipid-hydroperoxide glutathione peroxidase: GPX4 (136120013).
15(S)-HPETE <=> 15H-11,12-EETA (R07042, EC 1.14.14.1). Catalysed by cytochrome P450 family 2 subfamily C: 136136240; cytochrome P450 family 2 subfamily J: CYP2J2 (136122572).
15H-11,12-EETA => 11,12,15-THETA. 15H-11,12-EETA + H2O <=> 11,12,15-THETA (R07044, EC 1.14.14.1). Catalysed by cytochrome P450 family 2 subfamily J: CYP2J2.
15(S)-HPETE <=> 11H-14,15-EETA (R07043, EC 1.14.14.1). Catalysed by cytochrome P450 family 2 subfamily C: 136136240; cytochrome P450 family 2 subfamily J: CYP2J2.
11H-14,15-EETA => 11,14,15-THETA. 11H-14,15-EETA + H2O <=> 11,14,15-THETA (R07045, EC 1.14.14.1). Catalysed by cytochrome P450 family 2 subfamily J: CYP2J2.
Arachidonate => 5(S)-HPETE. Arachidonate + Oxygen <=> 5(S)-HPETE (R01595, EC 1.13.11.34). Catalysed by arachidonate 5-lipoxygenase: ALOX5 (136136090).
5(S)-HPETE => Leukotriene A4. 5(S)-HPETE <=> Leukotriene A4 + H2O (R03058, EC 1.13.11.34). Catalysed by arachidonate 5-lipoxygenase: ALOX5.
Leukotriene A4 => Leukotriene B4. Leukotriene A4 + H2O <=> Leukotriene B4 (R03057, EC 3.3.2.6). Catalysed by leukotriene-A4 hydrolase: LTA4H (136131127).
Leukotriene B4 => 12-Keto-leukotriene B4. Leukotriene B4 + NAD+ <=> 12-Keto-leukotriene B4 + H+ + NADH (R03863, EC 1.3.1.48). Catalysed by prostaglandin reductase 3: PTGR3; prostaglandin reductase 1: PTGR1; prostaglandin reductase 2: PTGR2, 136121234.
Leukotriene B4 => 12-Keto-leukotriene B4. Leukotriene B4 + NADP+ <=> 12-Keto-leukotriene B4 + H+ + NADPH (R03864, EC 1.3.1.48). Catalysed by prostaglandin reductase 3: PTGR3; prostaglandin reductase 1: PTGR1; prostaglandin reductase 2: PTGR2, 136121234.
Leukotriene A4 => Leukotriene C4. Leukotriene A4 + Glutathione <=> Leukotriene C4 (R03059, EC 4.4.1.20). Catalysed by leukotriene-C4 synthase: LTC4S (136121273).
Leukotriene C4 => Leukotriene D4. Leukotriene C4 + H2O <=> Leukotriene D4 + L-Glutamate (R09875, EC 3.4.19.14). Catalysed by gamma-glutamyltranspeptidase / glutathione hydrolase / leukotriene-C4 hydrolase: GGT1 (136132428), GGT5 (136132834).
5(S)-HPETE => 5(S)-HETE. 2 Glutathione + 5(S)-HPETE <=> Glutathione disulfide + 5(S)-HETE + H2O (R07034, EC 1.11.1.12). Catalysed by phospholipid-hydroperoxide glutathione peroxidase: GPX4.
Arachidonate => 12(S)-HPETE. Arachidonate + Oxygen <=> 12(S)-HPETE (R01596, EC 1.13.11.31). Catalysed by arachidonate 12-lipoxygenase: ALOX12 (136138966).
12(S)-HPETE <=> Hepoxilin A3 (R07039, EC 5.4.4.7). Catalysed by hydroperoxy icosatetraenoate dehydratase/isomerase: ALOXE3 (136138956).
12(S)-HPETE <=> Hepoxilin B3 (R07040, EC 5.4.4.7). Catalysed by hydroperoxy icosatetraenoate dehydratase/isomerase: ALOXE3.
12(S)-HPETE => 12(S)-HETE. 2 Glutathione + 12(S)-HPETE <=> Glutathione disulfide + 12(S)-HETE + H2O (R13043, EC 1.11.1.12). Catalysed by phospholipid-hydroperoxide glutathione peroxidase: GPX4.
12(S)-HPETE => 12-OxoETE. 12(S)-HPETE <=> 12-OxoETE + H2O (R13045, EC 4.2.1.152). Catalysed by hydroperoxy icosatetraenoate dehydratase/isomerase: ALOXE3.
12(R)-HPETE => 12-OxoETE. 12(R)-HPETE <=> 12-OxoETE + H2O (R13044, EC 4.2.1.152). Catalysed by hydroperoxy icosatetraenoate dehydratase/isomerase: ALOXE3.
Arachidonate => 20-HETE. Arachidonate + [Reduced NADPH---hemoprotein reductase] + Oxygen <=> 20-HETE + [Oxidized NADPH---hemoprotein reductase] + H2O (R07041, EC 1.14.14.80). Catalysed by long-chain fatty acid omega-monooxygenase: CYP2U1 (136123857); long-chain fatty acid omega-monooxygenase: 136122952, 136138489.
Arachidonate => 19(S)-HETE. Arachidonate + [Reduced NADPH---hemoprotein reductase] + Oxygen <=> 19(S)-HETE + [Oxidized NADPH---hemoprotein reductase] + H2O (R07046, EC 1.14.14.1, 1.14.14.80, 1.14.14.-). Catalysed by cytochrome P450 family 2 subfamily E1: CYP2E1 (136136360); cytochrome P450 family 2 subfamily J: CYP2J2; long-chain fatty acid omega-monooxygenase: CYP2U1; long-chain fatty acid omega-monooxygenase: 136122952, 136138489.
Arachidonate => 14,15-EET. Arachidonate + Oxygen + NADPH + H+ <=> 14,15-EET + NADP+ + H2O (R07048, EC 1.14.14.1). Catalysed by cytochrome P450 family 2 subfamily C: 136136240; cytochrome P450 family 2 subfamily J: CYP2J2.
14,15-EET => 14,15-DHET. 14,15-EET + H2O <=> 14,15-DHET (R07108, EC 3.3.2.10). Catalysed by soluble epoxide hydrolase / lipid-phosphate phosphatase: EPHX2 (136124604).
Arachidonate => 11,12-EET. Arachidonate + Oxygen + NADPH + H+ <=> 11,12-EET + NADP+ + H2O (R07050, EC 1.14.14.1). Catalysed by cytochrome P450 family 2 subfamily C: 136136240; cytochrome P450 family 2 subfamily J: CYP2J2; long-chain fatty acid omega-monooxygenase: 136122952, 136138489.
11,12-EET => 11,12-DHET. 11,12-EET + H2O <=> 11,12-DHET (R07109, EC 3.3.2.10). Catalysed by soluble epoxide hydrolase / lipid-phosphate phosphatase: EPHX2.
Arachidonate => 8,9-EET. Arachidonate + Oxygen + NADPH + H+ <=> 8,9-EET + NADP+ + H2O (R07051, EC 1.14.14.1). Catalysed by cytochrome P450 family 2 subfamily C: 136136240; cytochrome P450 family 2 subfamily J: CYP2J2.
8,9-EET => 8,9-DHET. 8,9-EET + H2O <=> 8,9-DHET (R07110, EC 3.3.2.10). Catalysed by soluble epoxide hydrolase / lipid-phosphate phosphatase: EPHX2.
Arachidonate => 5,6-EET. Arachidonate + Oxygen + NADPH + H+ <=> 5,6-EET + NADP+ + H2O (R07052, EC 1.14.14.1). Catalysed by cytochrome P450 family 2 subfamily C: 136136240; cytochrome P450 family 2 subfamily J: CYP2J2.
5,6-EET => 5,6-DHET. 5,6-EET + H2O <=> 5,6-DHET (R07111, EC 3.3.2.10). Catalysed by soluble epoxide hydrolase / lipid-phosphate phosphatase: EPHX2.
Arachidonate => 8(S)-HPETE. Arachidonate + Oxygen <=> 8(S)-HPETE (R07053, EC 1.13.11.-). Catalysed by arachidonate 15-lipoxygenase (second type) / 8-lipoxygenase (S-type): 136139207.
Arachidonate => 16(R)-HETE. Arachidonate + Oxygen + NADPH + H+ <=> 16(R)-HETE + NADP+ + H2O (R07054, EC 1.14.14.1). Catalysed by cytochrome P450 family 2 subfamily C: 136136240.
